Enantioselective Synthesis and Pharmacological Evaluation of Aza-CGP37157–Lipoic Acid Hybrids for the Treatment of Alzheimer’s Disease
Enantioselective Synthesis and Pharmacological Evaluation of Aza-CGP37157–Lipoic Acid Hybrids for the Treatment of Alzheimer’s Disease. Ángel Cores, et al. Antioxidants (Basel). 2022 Jan;11(1):112. PMC8772772, F2

Synthetic pathway to obtain enantiopure aza-CGP37157–lipoic hybrids, as exemplified by the synthesis of 7a. The route is based on the use of Ellman’s auxiliary to induce diastereoselectivity in the reduction of imine 1.

Text mining of the figure suggests these Mus musculus genes: oh, Br, thf, ci, Ar
